Organism: Nocardioides zeae. Proteins placed by automatic annotation (unreviewed entries).

Sub-pathway: L-glutamate 5-semialdehyde from L-glutamate
Step 1 of 2: glutamate 5-kinase (EC 2.7.2.11). Genes: proB (G3T38_20630, A0A6P0HPY7)
  L-glutamate + ATP = L-glutamyl 5-phosphate + ADP [RHEA:14877]
Step 2 of 2: glutamate-5-semialdehyde dehydrogenase (EC 1.2.1.41). Genes: proA (G3T38_00585, A0A6P0HD07)
  L-glutamate 5-semialdehyde + phosphate + NADP(+) = L-glutamyl 5-phosphate + NADPH + H(+) [RHEA:19541]

Sub-pathway: L-proline from L-glutamate 5-semialdehyde
Step 1 of 1: pyrroline-5-carboxylate reductase (EC 1.5.1.2). Genes: proC (G3T38_12210, A0A6P0HKA5)
  L-proline + NAD(+) = (S)-1-pyrroline-5-carboxylate + NADH + 2 H(+) [RHEA:14105]
  L-proline + NADP(+) = (S)-1-pyrroline-5-carboxylate + NADPH + 2 H(+) [RHEA:14109]

Not placed at a step:
Other members. Genes: rocD (G3T38_03580, A0A6P0HF50)

Pathway: L-proline biosynthesis (amino-acid biosynthesis) in Nocardioides zeae.
